Organism: Vanilla planifolia
Source: MapMan bin assignment (PLAZA 5.0)

Genes assigned to this bin (1):
- HPP92_005995

MapMan bin: Protein homeostasis > ubiquitin-proteasome system > N-degron pathways > Pro/N-degron pathway > GID ubiquitination complex > deubiquitinase component (GID6/UBP14)
Identifier: 19.2.1.3.1.6
Parent bin: Protein homeostasis > ubiquitin-proteasome system > N-degron pathways > Pro/N-degron pathway > GID ubiquitination complex
